7,8-dihydroneopterin triphosphate biosynthesis in Fusarium globosum

Class: Cofactor biosynthesis. Proteins placed by automatic annotation (unreviewed entries).

Sub-pathway: 7,8-dihydroneopterin triphosphate from GTP
Step 1 of 1: GTP cyclohydrolase I (EC 3.5.4.16). Genes: FGLOB1_9321 (A0A8H5XZI4), FGLOB1_2946 (A0A8H6DG60)
  GTP + H2O = 7,8-dihydroneopterin 3'-triphosphate + formate + H(+) [RHEA:17473]
